Organism: Oryza alta
Source: MapMan bin assignment (PLAZA 5.0)

Component (4):
GWHGAZTO052429, GWHGAZTO089223, GWHGAZTO052431, GWHGAZTO098821

Component (9):
GWHGAZTO084364 GWHGAZTO065448 GWHGAZTO013465 GWHGAZTO010240 GWHGAZTO074034 GWHGAZTO035449 GWHGAZTO093087 GWHGAZTO081243 GWHGAZTO023921

MapMan bin: Cell wall organisation > pectin > homogalacturonan > biosynthesis > GAUT1:GAUT7 galacturonosyltransferase heterodimer
Identifier: 21.3.1.1.1
Parent bin: Cell wall organisation > pectin > homogalacturonan > biosynthesis
Child terms with annotated genes: Cell wall organisation > pectin > homogalacturonan > biosynthesis > GAUT1:GAUT7 galacturonosyltransferase heterodimer > component GAUT1 (4); Cell wall organisation > pectin > homogalacturonan > biosynthesis > GAUT1:GAUT7 galacturonosyltransferase heterodimer > component GAUT7 (9)
